RNA processing > pre-mRNA splicing > U2-type-intron-specific major spliceosome > U2 small nuclear ribonucleoprotein particle (snRNP) > splicing factor 3B complex > component SF3B3
Oryza brachyantha, MapMan bin assignment (PLAZA 5.0)

Identifier: 16.2.1.2.4.3
Parent bin: RNA processing > pre-mRNA splicing > U2-type-intron-specific major spliceosome > U2 small nuclear ribonucleoprotein particle (snRNP) > splicing factor 3B complex

Genes assigned to this bin (1):
- OB02G12770
